Secondary bile acid biosynthesis - Psychrobacter sp. DAB_AL43B
KEGG pathway psyc00121
Organism: Psychrobacter sp. DAB_AL43B (Prokaryotes > Bacteria > other Gammaproteobacteria > Psychrobacter)
The steps and any description are KEGG's general ones. This genome's genes are matched to them by orthology.
Class: Metabolism > Lipid metabolism

Genes
* hdhA (DABAL43B_2359): 7-alpha-hydroxysteroid dehydrogenase [K00076; EC 1.1.1.159]
